# Drug metabolism - other enzymes - Dermatophagoides farinae (American house dust mite)
KEGG pathway dfr00983
Organism: Dermatophagoides farinae (American house dust mite) (Eukaryotes > Animals > other Arthropods > Chelicerates)
The steps and any description are KEGG's general ones. This genome's genes are matched to them by orthology.
Class: Metabolism > Xenobiotics biodegradation and metabolism

Reactions:
  Capecitabine (JAN/USP/INN) => 5'-Deoxy-5-fluorocytidine. Capecitabine + H2O <=> 5'-Deoxy-5-fluorocytidine + 1-Pentanol + CO2 (R08220, EC 3.1.1.1). Catalysed by carboxylesterase 1: 124497207, 124494794, 124494894.
  5'-Deoxy-5-fluorocytidine => Doxifluridine (JP19/INN). 5'-Deoxy-5-fluorocytidine + H2O <=> 5'-Deoxy-5-fluorouridine + Ammonia (R08221, EC 3.5.4.5). Catalysed by cytidine deaminase: 124492160.
  Fluorouracil (JP19/USP/INN) => 5,6-Dihydro-5-fluorouracil. 5-FU + NADPH + H+ <=> 5,6-Dihydro-5-fluorouracil + NADP+ (R08226, EC 1.3.1.2). Catalysed by dihydropyrimidine dehydrogenase (NADP+): su(r) (124494592).
  alpha-Fluoro-beta-ureidopropionic acid => alpha-Fluoro-beta-alanine. alpha-Fluoro-beta-ureidopropionic acid + H2O <=> alpha-Fluoro-beta-alanine + CO2 + Ammonia (R08228, EC 3.5.1.6). Catalysed by beta-ureidopropionase: pyd3 (124499461).
  Fluorouracil (JP19/USP/INN) <=> 5-Fluorouridine. 5-FU + alpha-D-Ribose 1-phosphate <=> 5-Fluorouridine + Orthophosphate (R08229, EC 2.4.2.3). Catalysed by uridine phosphorylase: 124496188.
  5-Fluorouridine => 5-Fluorouridine monophosphate. 5-Fluorouridine + ATP <=> 5-Fluorouridine monophosphate + ADP (R08232, EC 2.7.1.48). Catalysed by uridine kinase: 124497662.
  5-Fluorouridine monophosphate => 5-Fluorouridine diphosphate. ATP + 5-Fluorouridine monophosphate <=> ADP + 5-Fluorouridine diphosphate (R11891, EC 2.7.4.14). Catalysed by UMP-CMP kinase: 124495926.
  5-Fluorouridine diphosphate => 5-Fluorodeoxyuridine diphosphate. 5-Fluorodeoxyuridine diphosphate + Thioredoxin disulfide + H2O <=> 5-Fluorouridine diphosphate + Thioredoxin (R11893, EC 1.17.4.1). Catalysed by ribonucleoside-diphosphate reductase subunit M1: 124489936, 124494830; ribonucleoside-diphosphate reductase subunit M2: RnrS (124495270).
  5-Fluorodeoxyuridine diphosphate => 5-Fluorodeoxyuridine triphosphate. ATP + 5-Fluorodeoxyuridine diphosphate <=> ADP + 5-Fluorodeoxyuridine triphosphate (R11895, EC 2.7.4.6). Catalysed by nucleoside-diphosphate kinase: 124499555, 124499819, awd (124495545).
  5-Fluorodeoxyuridine triphosphate => 5-Fluorodeoxyuridine monophosphate. 5-Fluorodeoxyuridine triphosphate + H2O <=> 5-Fluorodeoxyuridine monophosphate + Diphosphate (R11896, EC 3.6.1.23). Catalysed by dUTP diphosphatase: dUTPase (124500241).
  5-Fluorodeoxyuridine monophosphate => 5-Fluorodeoxyuridine diphosphate. ATP + 5-Fluorodeoxyuridine monophosphate <=> ADP + 5-Fluorodeoxyuridine diphosphate (R11892, EC 2.7.4.14). Catalysed by UMP-CMP kinase: 124495926.
  5-Fluorouridine diphosphate => 5-Fluorouridine triphosphate. ATP + 5-Fluorouridine diphosphate <=> ADP + 5-Fluorouridine triphosphate (R11894, EC 2.7.4.6). Catalysed by nucleoside-diphosphate kinase: 124499555, 124499819, awd.
  Fluorouracil (JP19/USP/INN) => 5-Fluorouridine monophosphate. 5-FU + 5-Phospho-alpha-D-ribose 1-diphosphate <=> 5-Fluorouridine monophosphate + Diphosphate (R08231, EC 2.4.2.10). Catalysed by uridine monophosphate synthetase: r-l (124498874).
  6-Methylmercaptopurine => 6-Methylthiopurine 5'-monophosphate ribonucleotide. 6-Methylmercaptopurine + 5-Phospho-alpha-D-ribose 1-diphosphate <=> 6-Methylthiopurine 5'-monophosphate ribonucleotide + Diphosphate (R08238, EC 2.4.2.8). Catalysed by hypoxanthine phosphoribosyltransferase: 124497569.
  Mercaptopurine (INN) => 6-Thioinosine-5'-monophosphate. 6-Mercaptopurine + 5-Phospho-alpha-D-ribose 1-diphosphate <=> 6-Thioinosine-5'-monophosphate + Diphosphate (R08237, EC 2.4.2.8). Catalysed by hypoxanthine phosphoribosyltransferase: 124497569.
  6-Thioinosine-5'-monophosphate => 6-Thioxanthine 5'-monophosphate. 6-Thioinosine-5'-monophosphate + NAD+ + H2O <=> 6-Thioxanthine 5'-monophosphate + NADH + H+ (R08240, EC 1.1.1.205). Catalysed by IMP dehydrogenase: ras (124492691).
  6-Thioxanthine 5'-monophosphate => 6-Thioguanosine monophosphate. 6-Thioxanthine 5'-monophosphate + ATP + L-Glutamine + H2O <=> 6-Thioguanosine monophosphate + AMP + Diphosphate + L-Glutamate (R08244, EC 6.3.5.2). Catalysed by GMP synthase (glutamine-hydrolysing): bur (124492218).
  6-Mercaptopurine ribonucleoside triphosphate => 6-Thioinosine-5'-monophosphate. 6-Mercaptopurine ribonucleoside triphosphate + H2O <=> 6-Thioinosine-5'-monophosphate + Diphosphate (R08243, EC 3.6.1.66). Catalysed by XTP/dITP diphosphohydrolase: 124498232.
  Tioguanine (INN) => 6-Thioguanosine monophosphate. Thioguanine + 5-Phospho-alpha-D-ribose 1-diphosphate <=> 6-Thioguanosine monophosphate + Diphosphate (R08245, EC 2.4.2.8). Catalysed by hypoxanthine phosphoribosyltransferase: 124497569.
  N-Acetylisoniazid => Isonicotinic acid + Acetylhydrazine. N-Acetylisoniazid + H2O <=> Acetylhydrazine + Isonicotinic acid (R08249, EC 3.1.1.1). Catalysed by carboxylesterase 1: 124497207, 124494794, 124494894.
  Hepatotoxins => R-S-Glutathione. Hepatotoxins + Glutathione <=> R-S-Glutathione (R11905, EC 2.5.1.18). Catalysed by glutathione S-transferase: 124497500, 124491742, 124492647, 124492649, 124493290, 124499552, 124500519, 124495140.
  Isoniazid (JP19/USP/INN) => Hydrazine + Isonicotinic acid. Isoniazid + H2O <=> Isonicotinic acid + Hydrazine (R08251, EC 3.1.1.1). Catalysed by carboxylesterase 1: 124497207, 124494794, 124494894.
  Irinotecan (INN) => SN-38. Irinotecan + H2O <=> SN-38 + 1,4'-Bipiperidine-1'-carboxylic acid (R08255, EC 3.1.1.1). Catalysed by carboxylesterase 1: 124497207, 124494794, 124494894.
  SN38 glucuronide => SN-38. SN38 glucuronide + H2O <=> SN-38 + D-Glucuronate (R08260, EC 3.2.1.31). Catalysed by beta-glucuronidase: 124499615.
  NPC => SN-38. NPC + H2O <=> SN-38 + 4-Amino-1-piperidinecarboxylic acid (R08258, EC 3.1.1.1). Catalysed by carboxylesterase 1: 124497207, 124494794, 124494894.

Compounds on the reference map, across all species:
NAD+; NADP+; R-S-Glutathione; 6-Mercaptopurine; 5-Fluorodeoxyuridine monophosphate; 6-Thioinosine-5'-monophosphate; Hydrazine; Fluoroacetate; Azathioprine; Isoniazid; Isonicotinic acid; Acetylhydrazine; N-Acetylisoniazid; Thioguanine; 5-FU; SN-38; SN38 glucuronide; 5-Fluorodeoxyuridine; Capecitabine; Tegafur; 5'-Deoxy-5-fluorouridine; Carmofur; APC; NPC; 6-Thiourate; 6-Methylmercaptopurine; 6-Methylthiopurine 5'-monophosphate ribonucleotide; 6-Mercaptopurine ribonucleoside 5'-diphosphate; 6-Mercaptopurine ribonucleoside triphosphate; 6-Thioxanthine 5'-monophosphate; 6-Thioguanosine monophosphate; 6-Methylthioguanosine monophosphate; 1-Methyl-4-nitroimidazole; N,N'-Diacetylhydrazine; Isonicotinylglycine; Isoniazid pyruvate; Isoniazid alpha-ketoglutaric acid; 5,6-Dihydro-5-fluorouracil; alpha-Fluoro-beta-ureidopropionic acid; alpha-Fluoro-beta-alanine; 5-Fluorouridine; 5-Fluorouridine monophosphate; 5'-Deoxy-5-fluorocytidine; Irinotecan; 5-Fluorouridine diphosphate; 5-Fluorouridine triphosphate; 5-Fluorodeoxyuridine diphosphate; 5-Fluorodeoxyuridine triphosphate; Isonicotinoyl radical; Hepatotoxins; Isonicotinoyl-NAD adduct; Isonicotinoyl-NADP adduct
